# Longevity regulating pathway - multiple species - Peromyscus leucopus (white-footed mouse)
KEGG pathway pleu04213
Organism: Peromyscus leucopus (white-footed mouse) (Eukaryotes > Animals > Mammals > Rodents)
Genes are placed on KEGG's reference pathway by orthology. The organism may not use every step.
Class: Organismal Systems > Aging

Aging is a complex process of accumulation of molecular, cellular, and organ damage, leading to loss of function and increased vulnerability to disease and death. Despite the complexity of aging, recent work has shown that dietary restriction (DR) and genetic down-regulation of nutrient-sensing pathways, namely IIS (insulin/insulin-like growth factor signalling) and TOR (target-of- rapamycin) can substantially increase healthy life span of laboratory model organisms. These nutrient signaling pathways are conserved in various organisms. In worms, flies, and mammals, DR reduces signalling through IIS/TOR pathways, deactivating the PI3K/Akt/TOR intracellular signalling cascade and consequently activating the antiaging FOXO family transcription factor(s). In yeast, the effects of DR on life- span extension are associated with reduced activities of the TOR/Sch9 and Ras/PKA pathways and require the serine-threonine kinase Rim15 and transcription factors Gis1 and Msn2/4. These transcription factors (FOXO, DAF-16, Gis1, and Msn2/4) transactivate genes involved in resistance to oxidative stress, energy metabolism, DNA damage repair, glucose metabolism, autophagy and protection of proteins by chaperones.

Interactions and regulation (reference wiring, genes placed by orthology)
Ins activates Insr.
Insr activates Irs1 group (Irs1, Irs2, Irs4, 114686777 [IRS3]).
Irs1 group activates Pik3cd group (Pik3cd, Pik3cb, Pik3ca, Pik3r2, Pik3r1, Pik3r3).
Pik3cd group activates Phosphatidylinositol-3,4,5-trisphosphate.
Phosphatidylinositol-3,4,5-trisphosphate activates Akt2/Akt3/Akt1.
Akt2/Akt3/Akt1 activates Adcy1 group (Adcy1, Adcy2, Adcy3, Adcy4, Adcy5, Adcy6, Adcy7, Adcy8, Adcy9).
Akt2/Akt3/Akt1 inhibits Foxo1/Foxo3 by phosphorylation.
Akt2/Akt3/Akt1 activates Mtor/Rptor/Akt1s1 by phosphorylation.
Akt2/Akt3/Akt1 indirectly activates Prkaa1 group (Prkaa1, Prkaa2, Prkab2, Prkab1, Prkag2, Prkag1, Prkag3).
Adcy1 group activates 3',5'-Cyclic AMP.
3',5'-Cyclic AMP activates Prkaca/Prkacb.
Prkaca/Prkacb inhibits Foxo1/Foxo3 by phosphorylation.
Foxo1/Foxo3 induces expression of Sod2, Cat and Atg5.
Prkaa1 group inhibits Mtor/Rptor/Akt1s1.
Mtor/Rptor/Akt1s1 activates Rps6kb2/Rps6kb1 by phosphorylation.
Igf1 activates Igf1r.
Igf1r activates Hras group (Hras, Kras, Nras, 114685127 [HRAS], 114688488 [HRAS], 114693493 [HRAS], 114696553 [HRAS]).
Hras group activates Pik3cd group.
Ins/Igf1 activates Igf1r.
Igf1r activates Irs1 and Pik3cd group.
Irs1 activates Pik3cd group.
Akt2/Akt3/Akt1 inhibits Foxo3 by phosphorylation.
Akt2/Akt3/Akt1 activates Mtor/Rptor by phosphorylation.
Foxo3 induces expression of Sod2/Sod1 and Hspa6 group (Hspa6, Hspa8, Hspa1a, Hspa1l, Cryab, 114686934 [HSPA1_6_8], 114705868 [HSPA1_6_8]).
Mtor/Rptor activates Rps6kb2/Rps6kb1 by phosphorylation.
Mtor/Rptor inhibits Eif4ebp2.
Eif4ebp2 induces expression of Sod2/Sod1 and Hspa6 group.
Sirt1 activates Foxo1/Foxo3.
Prkaa1 group inhibits Mtor/Rptor.
Hdac2/Hdac1/114683075 [HDAC1_2] indirectly inhibits Sirt1.
Insr activates Irs1 and Pik3cd/Pik3cb/Pik3ca.
Irs1 activates Pik3cd/Pik3cb/Pik3ca.
Pik3cd/Pik3cb/Pik3ca activates Phosphatidylinositol-3,4,5-trisphosphate.
Rps6kb2/Rps6kb1 inhibits Foxa2.
Foxa2 induces expression of Sod2 and Cat.
Foxo3 induces expression of Sod2 and Cat.
Sirt1 activates Foxo3.

Genes
Rptor (114680595): regulatory-associated protein of mTOR isoform X1 [K07204]
Prkab2 (114680913): 5'-AMP-activated protein kinase subunit beta-2 [K07199]
Akt2 (114681524): RAC-beta serine/threonine-protein kinase isoform X1 [K04456; EC 2.7.11.1]
Prkab1 (114682608): 5'-AMP-activated protein kinase subunit beta-1 [K07199]
114683075: histone deacetylase 1/2 [K06067; EC 3.5.1.98]
Insr (114683184): insulin receptor isoform X3 [K04527; EC 2.7.10.1]
Pik3cd (114684032): LOW QUALITY PROTEIN: phosphatidylinositol 4,5-bisphosphate 3-kinase catalytic subunit delta isoform [K00922; EC 2.7.1.153]
Prkaca (114684152): cAMP-dependent protein kinase catalytic subunit alpha isoform X1 [K04345; EC 2.7.11.11]
Akt1s1 (114684368): proline-rich AKT1 substrate 1 isoform X4 [K16184]
Atg5 (114684401): autophagy protein 5 isoform X1 [K08339]
114685127: GTPase HRas-like [K02833]
Rps6kb2 (114685999): ribosomal protein S6 kinase beta-2 isoform X1 [K04688; EC 2.7.11.1]
114686777: insulin receptor substrate 3 [K17445]
114686934: heat shock cognate 71 kDa protein-like [K03283]
114688488: GTPase HRas-like [K02833]
Pik3r2 (114688966): phosphatidylinositol 3-kinase regulatory subunit beta isoform X1 [K02649]
Hspa6 (114690029): LOW QUALITY PROTEIN: heat shock 70 kDa protein 6 [K03283]
Cryab (114690253): alpha-crystallin B chain [K09542]
Akt3 (114690660): RAC-gamma serine/threonine-protein kinase isoform X1 [K04456; EC 2.7.11.1]
Hspa8 (114691135): heat shock cognate 71 kDa protein [K03283]
Sod2 (114691380): superoxide dismutase [Mn], mitochondrial [K04564; EC 1.15.1.1]
114693493: GTPase HRas-like [K02833]
Pik3cb (114693559): phosphatidylinositol 4,5-bisphosphate 3-kinase catalytic subunit beta isoform [K00922; EC 2.7.1.153]
Hras (114693595): GTPase HRas isoform X1 [K02833]
Adcy1 (114693962): adenylate cyclase type 1 [K08041; EC 4.6.1.1]
Irs2 (114695106): insulin receptor substrate 2 [K07187]
Ins (114695174): insulin [K04526]
Pik3ca (114695335): phosphatidylinositol 4,5-bisphosphate 3-kinase catalytic subunit alpha isoform [K00922; EC 2.7.1.153]
Igf1r (114695462): insulin-like growth factor 1 receptor [K05087; EC 2.7.10.1]
Foxo1 (114695858): LOW QUALITY PROTEIN: forkhead box protein O1 [K07201]
Adcy2 (114696121): adenylate cyclase type 2 isoform X1 [K08042; EC 4.6.1.1]
Irs1 (114696438): insulin receptor substrate 1 [K16172]
114696553: GTPase HRas-like [K02833]
Hdac2 (114696875): histone deacetylase 2 [K06067; EC 3.5.1.98]
Adcy3 (114697107): adenylate cyclase type 3 isoform X1 [K08043; EC 4.6.1.1]
Prkaa1 (114697339): 5'-AMP-activated protein kinase catalytic subunit alpha-1 isoform X1 [K07198; EC 2.7.11.31]
Adcy8 (114697724): adenylate cyclase type 8 isoform X1 [K08048; EC 4.6.1.1]
Prkacb (114698264): cAMP-dependent protein kinase catalytic subunit beta isoform X1 [K04345; EC 2.7.11.11]
Irs4 (114698331): insulin receptor substrate 4 [K17446]
Sod1 (114698452): LOW QUALITY PROTEIN: superoxide dismutase [Cu-Zn] [K04565; EC 1.15.1.1]
Nras (114698582): GTPase NRas [K07828]
Cat (114699005): catalase [K03781; EC 1.11.1.6]
Rps6kb1 (114699281): ribosomal protein S6 kinase beta-1 isoform X1 [K04688; EC 2.7.11.1]
Prkag2 (114700068): 5'-AMP-activated protein kinase subunit gamma-2 isoform X1 [K07200]
Igf1 (114700619): insulin-like growth factor I isoform X2 [K05459]
Sirt1 (114701128): NAD-dependent protein deacetylase sirtuin-1 [K11411; EC 2.3.1.286]
Foxa2 (114701696): hepatocyte nuclear factor 3-beta isoform X1 [K08035]
Akt1 (114703046): RAC-alpha serine/threonine-protein kinase [K04456; EC 2.7.11.1]
Pik3r1 (114703850): phosphatidylinositol 3-kinase regulatory subunit alpha isoform X1 [K02649]
Eif4ebp2 (114704746): eukaryotic translation initiation factor 4E-binding protein 2 [K18644]
Adcy5 (114704841): LOW QUALITY PROTEIN: adenylate cyclase type 5 [K08045; EC 4.6.1.1]
Hdac1 (114705645): histone deacetylase 1 [K06067; EC 3.5.1.98]
Prkaa2 (114705848): 5'-AMP-activated protein kinase catalytic subunit alpha-2 isoform X1 [K07198; EC 2.7.11.31]
Hspa1a (114705867): heat shock 70 kDa protein 1A [K03283]
114705868: heat shock 70 kDa protein 1A [K03283]
Hspa1l (114705870): heat shock 70 kDa protein 1-like [K03283]
Clpb (114706572): caseinolytic peptidase B protein homolog isoform X2 [K03695]
Pik3r3 (114706924): phosphatidylinositol 3-kinase regulatory subunit gamma isoform X1 [K02649]
Foxo3 (114707517): LOW QUALITY PROTEIN: forkhead box protein O3 [K09408]
Kras (114708477): GTPase KRas isoform X2 [K07827]
Adcy7 (114708501): LOW QUALITY PROTEIN: adenylate cyclase type 7 [K08047; EC 4.6.1.1]
Adcy6 (114708522): adenylate cyclase type 6 isoform X1 [K08046; EC 4.6.1.1]
Prkag1 (114708542): 5'-AMP-activated protein kinase subunit gamma-1 [K07200]
Adcy4 (114708701): adenylate cyclase type 4 [K08044; EC 4.6.1.1]
Prkag3 (114709328): 5'-AMP-activated protein kinase subunit gamma-3 isoform X4 [K07200]
Mtor (114709670): LOW QUALITY PROTEIN: serine/threonine-protein kinase mTOR [K07203; EC 2.7.11.1]
Adcy9 (114710615): adenylate cyclase type 9 isoform X1 [K08049; EC 4.6.1.1]

Compounds on the reference map, across all species
3',5'-Cyclic AMP; Phosphatidylinositol-3,4,5-trisphosphate

Related pathways
FoxO signaling pathway; mTOR signaling pathway; PI3K-Akt signaling pathway; AMPK signaling pathway; Longevity regulating pathway; Insulin signaling pathway
